TCA cycle in Gemmobacter megaterium DSM 26375
Subsystem of EMBL GEMs Gemmobacter megaterium DSM 26375, a genome-scale metabolic model of Gemmobacter megaterium DSM 26375. It holds 3 reactions and 4 genes.
The model file names no subsystems; reactions are grouped by the subsystem or pathway that their identifiers have in BiGG, VMH, KEGG or MetaCyc, so a group may be only a fragment of its pathway.

reaction | equation | compartment | EC | gene rule | PMID
PC: Pyruvate carboxylase | ATP + Bicarbonate + Pyruvate -> ADP + H+ + Oxaloacetate + Phosphate | cytosol | 6.4.1.1 | WP_076528120.1 | -
PDHcr: Pyruvate dehydrogenase (dihydrolipoamide dehydrogenase) reversible | NAD+ + Dihydrolipoamide -> H+ + NADH + Lipoamide | cytosol | 1.8.1.4 | WP_076528094.1 or WP_076531104.1 | -
AKGDa: Oxoglutarate dehydrogenase (lipoamide) | 2-Oxoglutarate + H+ + Lipoamide <-> CO2 + S Succinyldihydrolipoamide | cytosol | 1.2.4.2 | WP_076528106.1 | -

Genes: WP_076528106.1, WP_076528120.1, WP_076528094.1, WP_076531104.1